Pyrimidine biosynthesis in Eubacterium minutum ATCC 700079

Genome GCA_003433295.1 (Clostridia); 7 of 10 orthologous groups present.

- PyrB, Asparta (COG0540; Hte carbamoyltransferase, catalytic subunit): AXF21_04845 (ASS41271.1, 306 aa)
- AllB, Dihydroorotase (COG0044; EC 3.5.2.3): AXF21_04820 (ASS41267.1, 427 aa)
- PyrD, Dihydroorotate dehydrogenase (COG0167; EC 1.3.5.2): AXF21_04830 (ASS41885.1, 303 aa)
- PyrE, Orotate phosphoribosyltransferase (COG0461; EC 2.4.2.10): AXF21_04840 (ASS41270.1, 214 aa)
- PyrF, Orotidine-5'-phosphate decarboxylase (COG0284; EC 4.1.1.23): AXF21_04835 (ASS41269.1, 236 aa)
- Adk, Adenylate kinase (COG0563; EC 2.7.4.3): AXF21_04405 (ASS41875.1, 214 aa)
- PyrH, Uridylate kinase (COG0528; EC 2.7.4.22): AXF21_02590 (ASS40899.1, 234 aa)
Not found in this genome: PyrC (COG0418), Ndk (COG0105), PyrG (COG0504)
